A KEGG organism pathway
Organism: Swingsia samuiensis (Prokaryotes > Bacteria > Alphaproteobacteria > Swingsia)
The steps and any description are KEGG's general ones. This genome's genes are matched to them by orthology.

Reactions:
- 2-Hydroxy-2,4-pentadienoate => 4-Hydroxy-2-oxopentanoate. 2-Hydroxy-2,4-pentadienoate + H2O <=> 4-Hydroxy-2-oxopentanoate (R02601, EC 4.2.1.80). Catalysed by 2-keto-4-pentenoate hydratase: E3D00_03930.
- Phenylpyruvate <=> L-Phenylalanine. L-Phenylalanine + 2-Oxoglutarate <=> Phenylpyruvate + L-Glutamate (R00694, EC 2.6.1.1, 2.6.1.9). Catalysed by aspartate aminotransferase: E3D00_00960, E3D00_00965; histidinol-phosphate aminotransferase: E3D00_06815.
- D-Phenylalanine => Phenylpyruvate. D-Phenylalanine + H2O + Quinone <=> Phenylpyruvate + Ammonia + Hydroquinone (R01374, EC 1.4.5.1). Catalysed by D-amino-acid dehydrogenase: E3D00_03065.
- L-Phenylalanine => 2-Phenylacetamide. L-Phenylalanine + Oxygen <=> 2-Phenylacetamide + CO2 (R00698, EC 1.11.1.21). Catalysed by catalase-peroxidase: katG (E3D00_02695).

Name of this pathway: Phenylalanine metabolism - Swingsia samuiensis
KEGG pathway ssam00360
Class: Metabolism > Amino acid metabolism
